Protein neddylation in Xenopus laevis

Class: Protein modification. Proteins placed by automatic annotation (unreviewed entries).

Other members. Genes: uba3.S (Q3B8H8), uba3.L (A0A1L8GQ11)
